Organism: Beta vulgaris subsp. vulgaris
Source: MapMan bin assignment (MapMan store resource 534)

Genes assigned to this bin (1):
- bv4_089030_msgy

MapMan bin: Amino acid metabolism > pyruvate group amino acid biosynthesis > pyruvate-derived amino acids > dihydroxy-acid dehydratase
Identifier: 4.3.2.3
Parent bin: Amino acid metabolism > pyruvate group amino acid biosynthesis > pyruvate-derived amino acids
